FMN biosynthesis in Buttiauxella brennerae ATCC 51605

Class: Cofactor biosynthesis. Proteins placed by automatic annotation (unreviewed entries).

Sub-pathway: FMN from riboflavin (ATP route)
Step 1 of 1: riboflavin kinase (EC 2.7.1.26); FAD synthase (EC 2.7.7.2). Genes: M975_3139 (A0A1B7IJE7)
  riboflavin + ATP = FMN + ADP + H(+) [RHEA:14357]
  FMN + ATP + H(+) = FAD + diphosphate [RHEA:17237]
